XMP biosynthesis via de novo pathway in Austrofundulus limnaeus

Class: Purine metabolism. Proteins placed by automatic annotation (unreviewed entries).

Sub-pathway: XMP from IMP
Step 1 of 1: IMP dehydrogenase (EC 1.1.1.205). Genes: impdh2 (A0A2I4AP14), impdh1b (A0A2I4AVX4), impdh1a (A0A2I4BJ78)
  IMP + NAD(+) + H2O = XMP + NADH + H(+) [RHEA:11708]
